Organism: Anoxybacillus kestanbolensis. Proteins placed by automatic annotation (unreviewed entries).

Sub-pathway: prephenate from chorismate
Step 1 of 1: chorismate mutase (EC 5.4.99.5). Genes: BO219_04820 (A0A1V3FU77)
  chorismate = prephenate [RHEA:13897]

Pathway: prephenate biosynthesis (metabolic intermediate biosynthesis) in Anoxybacillus kestanbolensis.
